# Protein biosynthesis > ribosome biogenesis > small ribosomal subunit (SSU) > SSU proteome > component uS8

Organism: Solanum lycopersicum
Source: MapMan bin assignment (MapMan store resource 539)

Genes assigned to this bin (4):
- Solyc04g150158
- Solyc04g150159
- LOC101246906 (small ribosomal subunit protein uS8my)
- LOC101251263 (small ribosomal subunit protein uS8my)

Identifier: 17.1.3.1.11
Parent bin: Protein biosynthesis > ribosome biogenesis > small ribosomal subunit (SSU) > SSU proteome
